CTP biosynthesis via de novo pathway in Trinickia soli

Class: Pyrimidine metabolism. Proteins placed by automatic annotation (unreviewed entries).

Sub-pathway: UDP from UMP (UMPK route)
Step 1 of 1: UMP kinase (EC 2.7.4.22). Genes: pyrH (C0Z19_22930, A0A2N7VMN2)
  UMP + ATP = UDP + ADP [RHEA:24400]

Sub-pathway: CTP from UDP
Step 2 of 2: CTP synthase (glutamine hydrolyzing) (EC 6.3.4.2). Genes: pyrG (C0Z19_21665, A0A2N7VQ33)
  UTP + L-glutamine + ATP + H2O = CTP + L-glutamate + ADP + phosphate + 2 H(+) [RHEA:26426]
  UTP + NH4(+) + ATP = CTP + ADP + phosphate + 2 H(+) [RHEA:16597]
  L-glutamine + H2O = L-glutamate + NH4(+) [RHEA:15889]
